EMBL GEMs Flexibacter flexilis DSM 6793: Glycerophospholipid metabolism
Organism: Flexibacter flexilis DSM 6793
96 reactions and 10 genes.
The model file names no subsystems; reactions are grouped by the subsystem or pathway that their identifiers have in BiGG, VMH, KEGG or MetaCyc, so a group may be only a fragment of its pathway.

- 2-Acyl-sn-glycero-3-phosphoglycerol (n-C12:0) + ATP + Dodecanoate (n-C12:0) → AMP + Phosphatidylglycerol (didodecanoyl, n-C12:0) + Diphosphate in the cytosol. 2-acyl-glycerophospho-glycerol acyltransferase (n-C12:0), no gene assigned.
- Dodecanoyl-ACP (n-C12:0ACP) + H+ + Phosphate → Acyl carrier protein + Dodecanoly-phosphate (n-C12:0) in the cytosol. Acyl-(acyl carrier protein):phosphate acyltransferase (C12:0), encoded by WP_091508904.1.
- Dodecanoly-phosphate (n-C12:0) + Glycerol 3-phosphate → 1-dodecanoyl-sn-glycerol 3-phosphate + H+ + Phosphate in the cytosol. Acyl-phosphate:glycerol-3-phosphate acyltransferase (C12:0), encoded by WP_091514538.1.
- 1-dodecanoyl-sn-glycerol 3-phosphate + Dodecanoyl-ACP (n-C12:0ACP) → Acyl carrier protein + 1,2-didodecanoyl-sn-glycerol 3-phosphate in the cytosol. 1-tetradecanoyl-sn-glycerol 3-phosphate O-acyltransferase (n-C12:0) (EC 2.3.1.51), encoded by WP_091511646.1 or WP_091516065.1.
- CTP + H+ + 1,2-didodecanoyl-sn-glycerol 3-phosphate → CDP-1,2-didodecanoylglycerol + Diphosphate in the cytosol. CDP-diacylglycerol synthetase (n-C12:0) (EC 2.7.7.41), encoded by WP_091509734.1.
- CDP-1,2-didodecanoylglycerol + L-Serine → CMP + H+ + Phosphatidylserine (didodecanoyl, n-C12:0) in the cytosol. Phosphatidylserine syntase (n-C12:0) (EC 2.7.8.8), encoded by WP_091512545.1.
- H+ + Phosphatidylserine (didodecanoyl, n-C12:0) → CO2 + Phosphatidylethanolamine (didodecanoyl, n-C12:0) in the cytosol. Phosphatidylserine decarboxylase (n-C12:0) (EC 4.1.1.65), encoded by WP_091508918.1.
- H2O + 1,2-didodecanoyl-sn-glycerol 3-phosphate → 1,2-Diacyl-sn-glycerol (didodecanoyl, n-C12:0) + Phosphate in the cytosol. Phosphatidate phosphatase (n-C12:0), no gene assigned.
- 1,2-Diacyl-sn-glycerol (didodecanoyl, n-C12:0) + ATP → ADP + H+ + 1,2-didodecanoyl-sn-glycerol 3-phosphate in the cytosol. Diacylglycerol kinase (n-C12:0), encoded by WP_091515583.1.
- H+ + Myristoyl-ACP (n-C14:0ACP) + Phosphate → Acyl carrier protein + Tetradecanoyl-phosphate (n-C14:0) in the cytosol. Acyl-(acyl carrier protein):phosphate acyltransferase (C14:0), encoded by WP_091508904.1.
- Glycerol 3-phosphate + Tetradecanoyl-phosphate (n-C14:0) → 1-tetradecanoyl-sn-glycerol 3-phosphate + H+ + Phosphate in the cytosol. Acyl-phosphate:glycerol-3-phosphate acyltransferase (C14:0), encoded by WP_091514538.1.
- 1-tetradecanoyl-sn-glycerol 3-phosphate + Myristoyl-ACP (n-C14:0ACP) → Acyl carrier protein + 1,2-ditetradecanoyl-sn-glycerol 3-phosphate in the cytosol. 1-tetradecanoyl-sn-glycerol 3-phosphate O-acyltransferase (n-C14:0) (EC 2.3.1.51), encoded by WP_091511646.1 or WP_091516065.1.
- CTP + H+ + 1,2-ditetradecanoyl-sn-glycerol 3-phosphate → CDP-1,2-ditetradecanoylglycerol + Diphosphate in the cytosol. CDP-diacylglycerol synthetase (n-C14:0) (EC 2.7.7.41), encoded by WP_091509734.1.
- CDP-1,2-ditetradecanoylglycerol + L-Serine → CMP + H+ + Phosphatidylserine (ditetradecanoyl, n-C14:0) in the cytosol. Phosphatidylserine syntase (n-C14:0), encoded by WP_091512545.1.
- H+ + Phosphatidylserine (ditetradecanoyl, n-C14:0) → CO2 + Phosphatidylethanolamine (ditetradecanoyl, n-C14:0) in the cytosol. Phosphatidylserine decarboxylase (n-C14:0), encoded by WP_091508918.1.
- H+ + Phosphate + Cis-tetradec-7-enoyl-[acyl-carrier protein] (n-C14:1) → Acyl carrier protein + Tetradecanoyl-phosphate (n-C14:1) in the cytosol. Acyl-(acyl carrier protein):phosphate acyltransferase (C14:1), encoded by WP_091508904.1.
- Glycerol 3-phosphate + Tetradecanoyl-phosphate (n-C14:1) → 1-tetradec-7-enoyl-sn-glycerol 3-phosphate + H+ + Phosphate in the cytosol. Acyl-phosphate:glycerol-3-phosphate acyltransferase (C14:1), encoded by WP_091514538.1.
- 1-tetradec-7-enoyl-sn-glycerol 3-phosphate + Cis-tetradec-7-enoyl-[acyl-carrier protein] (n-C14:1) → Acyl carrier protein + 1,2-ditetradec-7-enoyl-sn-glycerol 3-phosphate in the cytosol. 1-tetradec-7-enoyl-sn-glycerol 3-phosphate O-acyltransferase (n-C14:1) (EC 2.3.1.51), encoded by WP_091511646.1 or WP_091516065.1.
- CTP + H+ + 1,2-ditetradec-7-enoyl-sn-glycerol 3-phosphate → CDP-1,2-ditetradec-7-enoylglycerol + Diphosphate in the cytosol. CDP-diacylglycerol synthetase (n-C14:1) (EC 2.7.7.41), no gene assigned.
- CDP-1,2-ditetradec-7-enoylglycerol + L-Serine → CMP + H+ + Phosphatidylserine (ditetradec-7-enoyl, n-C14:1) in the cytosol. Phosphatidylserine syntase (n-C14:1), encoded by WP_091512545.1.
- H+ + Phosphatidylserine (ditetradec-7-enoyl, n-C14:1) → CO2 + Phosphatidylethanolamine (ditetradec-7-enoyl, n-C14:1) in the cytosol. Phosphatidylserine decarboxylase (n-C14:1), encoded by WP_091508918.1.
- H+ + Palmitoyl-ACP (n-C16:0ACP) + Phosphate → Acyl carrier protein + Hexadecanoyl-phosphate (n-C16:0) in the cytosol. Acyl-(acyl carrier protein):phosphate acyltransferase (C16:0), encoded by WP_091508904.1.
- Glycerol 3-phosphate + Hexadecanoyl-phosphate (n-C16:0) → 1-hexadecanoyl-sn-glycerol 3-phosphate + H+ + Phosphate in the cytosol. Acyl-phosphate:glycerol-3-phosphate acyltransferase (C16:0), encoded by WP_091514538.1.
- 1-hexadecanoyl-sn-glycerol 3-phosphate + Palmitoyl-ACP (n-C16:0ACP) → Acyl carrier protein + 1,2-dihexadecanoyl-sn-glycerol 3-phosphate in the cytosol. 1-hexadecanoyl-sn-glycerol 3-phosphate O-acyltransferase (n-C16:0) (EC 2.3.1.51), encoded by WP_091511646.1 or WP_091516065.1.
- CTP + H+ + 1,2-dihexadecanoyl-sn-glycerol 3-phosphate → CDP-1,2-dihexadecanoylglycerol + Diphosphate in the cytosol. CDP-diacylglycerol synthetase (n-C16:0) (EC 2.7.7.41), encoded by WP_091509734.1.
- CDP-1,2-dihexadecanoylglycerol + Glycerol 3-phosphate → CMP + H+ + Phosphatidylglycerophosphate (dihexadecanoyl, n-C16:0) in the cytosol. Phosphatidylglycerol synthase (n-C16:0) (EC 2.7.8.5), no gene assigned.
- H2O + Phosphatidylglycerophosphate (dihexadecanoyl, n-C16:0) → Phosphatidylglycerol (dihexadecanoyl, n-C16:0) + Phosphate in the cytosol. Phosphatidylglycerol phosphate phosphatase (n-C16:0) (EC 3.1.3.27), no gene assigned.
- CDP-1,2-dihexadecanoylglycerol + L-Serine → CMP + H+ + Phosphatidylserine (dihexadecanoyl, n-C16:0) in the cytosol. Phosphatidylserine syntase (n-C16:0) (EC 2.7.8.8), encoded by WP_091512545.1.
- H+ + Phosphatidylserine (dihexadecanoyl, n-C16:0) → CO2 + Phosphatidylethanolamine (dihexadecanoyl, n-C16:0) in the cytosol. Phosphatidylserine decarboxylase (n-C16:0) (EC 4.1.1.65), encoded by WP_091508918.1.
- H+ + Cis-hexadec-9-enoyl-[acyl-carrier protein] (n-C16:1) + Phosphate → Acyl carrier protein + Hexadecanoyl-phosphate (n-C16:1) in the cytosol. Acyl-(acyl carrier protein):phosphate acyltransferase (C16:1), encoded by WP_091508904.1.
- Glycerol 3-phosphate + Hexadecanoyl-phosphate (n-C16:1) → 1-hexadec-9-enoyl-sn-glycerol 3-phosphate + H+ + Phosphate in the cytosol. Acyl-phosphate:glycerol-3-phosphate acyltransferase (C16:1), encoded by WP_091514538.1.
- 1-hexadec-9-enoyl-sn-glycerol 3-phosphate + Cis-hexadec-9-enoyl-[acyl-carrier protein] (n-C16:1) → Acyl carrier protein + 1,2-dihexadec-9-enoyl-sn-glycerol 3-phosphate in the cytosol. 1-hexadec-7-enoyl-sn-glycerol 3-phosphate O-acyltransferase (n-C16:1) (EC 2.3.1.51), encoded by WP_091511646.1 or WP_091516065.1.
- CTP + H+ + 1,2-dihexadec-9-enoyl-sn-glycerol 3-phosphate → CDP-1,2-dihexadec-9-enoylglycerol + Diphosphate in the cytosol. CDP-diacylglycerol synthetase (n-C16:1) (EC 2.7.7.41), encoded by WP_091509734.1.
- CDP-1,2-dihexadec-9-enoylglycerol + Glycerol 3-phosphate → CMP + H+ + Phosphatidylglycerophosphate (dihexadec-9-enoyl, n-C16:1) in the cytosol. Phosphatidylglycerol synthase (n-C16:1) (EC 2.7.8.5), no gene assigned.
- CDP-1,2-dihexadec-9-enoylglycerol + L-Serine → CMP + H+ + Phosphatidylserine (dihexadec-9-enoyl, n-C16:1) in the cytosol. Phosphatidylserine syntase (n-C16:1) (EC 2.7.8.8), encoded by WP_091512545.1.
- H+ + Phosphatidylserine (dihexadec-9-enoyl, n-C16:1) → CO2 + Phosphatidylethanolamine (dihexadec-9enoyl, n-C16:1) in the cytosol. Phosphatidylserine decarboxylase (n-C16:1) (EC 4.1.1.65), encoded by WP_091508918.1.
- H+ + Octadecanoyl-ACP (n-C18:0ACP) + Phosphate → Acyl carrier protein + Octadecanoyl-phosphate (n-C18:0) in the cytosol. Acyl-(acyl carrier protein):phosphate acyltransferase (C18:0), encoded by WP_091508904.1.
- Glycerol 3-phosphate + Octadecanoyl-phosphate (n-C18:0) → 1-octadecanoyl-sn-glycerol 3-phosphate + H+ + Phosphate in the cytosol. Acyl-phosphate:glycerol-3-phosphate acyltransferase (C18:0), encoded by WP_091514538.1.
- 1-octadecanoyl-sn-glycerol 3-phosphate + Octadecanoyl-ACP (n-C18:0ACP) → Acyl carrier protein + 1,2-dioctadecanoyl-sn-glycerol 3-phosphate in the cytosol. 1-octadecanoyl-sn-glycerol 3-phosphate O-acyltransferase (n-C18:0) (EC 2.3.1.51), encoded by WP_091511646.1 or WP_091516065.1.
- CTP + H+ + 1,2-dioctadecanoyl-sn-glycerol 3-phosphate → CDP-1,2-dioctadecanoylglycerol + Diphosphate in the cytosol. CDP-diacylglycerol synthetase (n-C18:0) (EC 2.7.7.41), encoded by WP_091509734.1.
- CDP-1,2-dioctadecanoylglycerol + L-Serine → CMP + H+ + Phosphatidylserine (dioctadecanoyl, n-C18:0) in the cytosol. Phosphatidylserine syntase (n-C18:0) (EC 2.7.8.8), encoded by WP_091512545.1.
- H+ + Phosphatidylserine (dioctadecanoyl, n-C18:0) → CO2 + Phosphatidylethanolamine (dioctadecanoyl, n-C18:0) in the cytosol. Phosphatidylserine decarboxylase (n-C18:0) (EC 4.1.1.65), encoded by WP_091508918.1.
- H+ + Cis-octadec-11-enoyl-[acyl-carrier protein] (n-C18:1) + Phosphate → Acyl carrier protein + Octadecanoyl-phosphate (n-C18:1) in the cytosol. Acyl-(acyl carrier protein):phosphate acyltransferase (C18:1), encoded by WP_091508904.1.
- Glycerol 3-phosphate + Octadecanoyl-phosphate (n-C18:1) → 1-octadec-11-enoyl-sn-glycerol 3-phosphate + H+ + Phosphate in the cytosol. Acyl-phosphate:glycerol-3-phosphate acyltransferase (C18:1), encoded by WP_091514538.1.
- 1-octadec-11-enoyl-sn-glycerol 3-phosphate + Cis-octadec-11-enoyl-[acyl-carrier protein] (n-C18:1) → Acyl carrier protein + 1,2-dioctadec-11-enoyl-sn-glycerol 3-phosphate in the cytosol. 1-octadec-7-enoyl-sn-glycerol 3-phosphate O-acyltransferase (n-C18:1) (EC 2.3.1.51), encoded by WP_091511646.1 or WP_091516065.1.
- CTP + H+ + 1,2-dioctadec-11-enoyl-sn-glycerol 3-phosphate → CDP-1,2-dioctadec-11-enoylglycerol + Diphosphate in the cytosol. CDP-diacylglycerol synthetase (n-C18:1) (EC 2.7.7.41), encoded by WP_091509734.1.
- CDP-1,2-dioctadec-11-enoylglycerol + L-Serine → CMP + H+ + Phosphatidylserine (dioctadec-11-enoyl, n-C18:1) in the cytosol. Phosphatidylserine syntase (n-C18:1) (EC 2.7.8.8), encoded by WP_091512545.1.
- H+ + Phosphatidylserine (dioctadec-11-enoyl, n-C18:1) → CO2 + Phosphatidylethanolamine (dioctadec-11-enoyl, n-C18:1) in the cytosol. Phosphatidylserine decarboxylase (n-C18:1) (EC 4.1.1.65), encoded by WP_091508918.1.
- 1,2-Diacyl-sn-glycerol (ditetradecanoyl, n-C14:0) + ATP → ADP + H+ + 1,2-ditetradecanoyl-sn-glycerol 3-phosphate in the cytosol. Diacylglycerol kinase (n-C14:0), encoded by WP_091515583.1.
- 1,2-Diacyl-sn-glycerol (ditetradec-7-enoyl, n-C14:1) + ATP → ADP + H+ + 1,2-ditetradec-7-enoyl-sn-glycerol 3-phosphate in the cytosol. Diacylglycerol kinase (n-C14:1), encoded by WP_091515583.1.
- 1,2-Diacyl-sn-glycerol (dihexadecanoyl, n-C16:0) + ATP → ADP + H+ + 1,2-dihexadecanoyl-sn-glycerol 3-phosphate in the cytosol. Diacylglycerol kinase (n-C16:0) (EC 2.7.1.107), encoded by WP_091515583.1.
- 1,2-Diacyl-sn-glycerol (dihexadec-9-enoyl, n-C16:1) + ATP → ADP + H+ + 1,2-dihexadec-9-enoyl-sn-glycerol 3-phosphate in the cytosol. Diacylglycerol kinase (n-C16:1), encoded by WP_091515583.1.
- 1,2-Diacyl-sn-glycerol (dioctadecanoyl, n-C18:0) + ATP → ADP + H+ + 1,2-dioctadecanoyl-sn-glycerol 3-phosphate in the cytosol. Diacylglycerol kinase (n-C18:0), encoded by WP_091515583.1.
- 1,2-Diacyl-sn-glycerol (dioctadec-11-enoyl, n-C18:1) + ATP → ADP + H+ + 1,2-dioctadec-11-enoyl-sn-glycerol 3-phosphate in the cytosol. Diacylglycerol kinase (n-C18:1), encoded by WP_091515583.1.
- 2-octadecanoyl-sn-glycerol 3-phosphate + H2O → Glycerol 3-phosphate + 2 H+ + Octadecanoate (n-C18:0) in the cytosol. Lysophospholipase L2 (2-acylglycerophosphotidate, n-C18:0) (EC 3.1.1.5), no gene assigned.
- Dodecanoyl-ACP (n-C12:0ACP) + Glycerol 3-phosphate → 1-dodecanoyl-sn-glycerol 3-phosphate + Acyl carrier protein in the cytosol. Glycerol-3-phosphate acyltransferase (C12:0) (EC 2.3.1.15), encoded by WP_091508904.1.
- Glycerol 3-phosphate + Myristoyl-ACP (n-C14:0ACP) → 1-tetradecanoyl-sn-glycerol 3-phosphate + Acyl carrier protein in the cytosol. Glycerol-3-phosphate acyltransferase (C14:0) (EC 2.3.1.15), encoded by WP_091508904.1.
- Glycerol 3-phosphate + Palmitoyl-ACP (n-C16:0ACP) → 1-hexadecanoyl-sn-glycerol 3-phosphate + Acyl carrier protein in the cytosol. Glycerol-3-phosphate acyltransferase (C16:0) (EC 2.3.1.15), encoded by WP_091508904.1.
- Glycerol 3-phosphate + Cis-hexadec-9-enoyl-[acyl-carrier protein] (n-C16:1) → 1-hexadec-9-enoyl-sn-glycerol 3-phosphate + Acyl carrier protein in the cytosol. Glycerol-3-phosphate acyltransferase (C16:1) (EC 2.3.1.15), encoded by WP_091508904.1.
- Glycerol 3-phosphate + Octadecanoyl-ACP (n-C18:0ACP) → 1-octadecanoyl-sn-glycerol 3-phosphate + Acyl carrier protein in the cytosol. Glycerol-3-phosphate acyltransferase (C18:0) (EC 2.3.1.15), encoded by WP_091508904.1.
- Glycerol 3-phosphate + Cis-octadec-11-enoyl-[acyl-carrier protein] (n-C18:1) → 1-octadec-11-enoyl-sn-glycerol 3-phosphate + Acyl carrier protein in the cytosol. Glycerol-3-phosphate acyltransferase (C18:1) (EC 2.3.1.15), encoded by WP_091508904.1.
- Glycerol 3-phosphate + NAD+ ⇌ Dihydroxyacetone phosphate + H+ + NADH in the cytosol. Glycerol-3-phosphate dehydrogenase (NAD) (EC 1.1.1.94), encoded by WP_091507833.1 or WP_091515582.1.
- 2-Acyl-sn-glycero-3-phosphoethanolamine (n-C14:1) + H2O → Sn-Glycero-3-phosphoethanolamine + H+ + Tetradecenoate (n-C14:1) in the cytosol. Lysophospholipase L2 (2-acylglycerophosphoethanolamine, n-C14:1), no gene assigned.
- Sn-Glycero-3-phosphoethanolamine + H2O → Ethanolamine + Glycerol 3-phosphate + H+ in the cytosol. Glycerophosphodiester phosphodiesterase (Glycerophosphoethanolamine) (EC 3.1.4.46), no gene assigned.
- 2-Acyl-sn-glycero-3-phosphoglycerol (n-C14:1) + ATP + Tetradecenoate (n-C14:1) → AMP + Phosphatidylglycerol (ditetradec-7-enoyl, n-C14:1) + Diphosphate in the cytosol. 2-acyl-glycerophospho-glycerol acyltransferase (n-C14:1), no gene assigned.
- H2O + 1,2-ditetradecanoyl-sn-glycerol 3-phosphate → 1,2-Diacyl-sn-glycerol (ditetradecanoyl, n-C14:0) + Phosphate in the periplasm. Phosphatidate phosphatase (periplasmic, n-C14:0), no gene assigned.
- H2O + 1,2-ditetradec-7-enoyl-sn-glycerol 3-phosphate → 1,2-Diacyl-sn-glycerol (ditetradec-7-enoyl, n-C14:1) + Phosphate in the periplasm. Phosphatidate phosphatase (periplasmic, n-C14:1), no gene assigned.
- H2O + 1,2-dihexadecanoyl-sn-glycerol 3-phosphate → 1,2-Diacyl-sn-glycerol (dihexadecanoyl, n-C16:0) + Phosphate in the periplasm. Phosphatidate phosphatase (periplasmic, n-C16:0) (EC 3.1.3.4), no gene assigned.
- H2O + 1,2-dihexadec-9-enoyl-sn-glycerol 3-phosphate → 1,2-Diacyl-sn-glycerol (dihexadec-9-enoyl, n-C16:1) + Phosphate in the periplasm. Phosphatidate phosphatase (periplasmic, n-C16:1), no gene assigned.
- H2O + 1,2-dioctadecanoyl-sn-glycerol 3-phosphate → 1,2-Diacyl-sn-glycerol (dioctadecanoyl, n-C18:0) + Phosphate in the periplasm. Phosphatidate phosphatase (periplasmic, n-C18:0), no gene assigned.
- H2O + 1,2-dioctadec-11-enoyl-sn-glycerol 3-phosphate → 1,2-Diacyl-sn-glycerol (dioctadec-11-enoyl, n-C18:1) + Phosphate in the periplasm. Phosphatidate phosphatase (periplasmic, n-C18:1), no gene assigned.
- H2O + Phosphatidylglycerophosphate (dihexadec-9-enoyl, n-C16:1) → Phosphatidylglycerol (dihexadec-9-enoyl, n-C16:1) + Phosphate in the periplasm. Phosphatidylglycerol phosphate phosphatase (periplasm, n-C16:1) (EC 3.1.3.27), no gene assigned.
- H2O + Phosphatidylglycerol (dihexadec-9-enoyl, n-C16:1) → 1-Acyl-sn-glycero-3-phosphoglycerol (n-C16:1) + H+ + Hexadecenoate (n-C16:1) in the periplasm. Phospholipase A2 (phosphatidylglycerol, n-C16:1) (periplasm), no gene assigned.
- 1-Acyl-sn-glycero-3-phosphoglycerol (n-C16:1) + H2O → Glycerophosphoglycerol + H+ + Hexadecenoate (n-C16:1) in the periplasm. Lysophospholipase L1 (2-acylglycerophosphoglycerol, n-C16:1) (periplasm), no gene assigned.
- H2O + 1,2-dioctadecanoyl-sn-glycerol 3-phosphate → 2-octadecanoyl-sn-glycerol 3-phosphate + Octadecanoate (n-C18:0) in the periplasm. Phospholipase A1 (phosphatidate, n-C18:0) (periplasm) (EC 3.1.1.32), no gene assigned.
- H2O + Phosphatidylethanolamine (ditetradec-7-enoyl, n-C14:1) → 2-Acyl-sn-glycero-3-phosphoethanolamine (n-C14:1) + H+ + Tetradecenoate (n-C14:1) in the periplasm. Phospholipase A1 (phosphatidylethanolamine, n-C14:1) (periplasm), no gene assigned.
- H2O + Phosphatidylglycerol (didodecanoyl, n-C12:0) → 2-Acyl-sn-glycero-3-phosphoglycerol (n-C12:0) + Dodecanoate (n-C12:0) + H+ in the periplasm. Phospholipase A1 (phosphatidylglycerol, n-C12:0) (periplasm), no gene assigned.
- H2O + Phosphatidylglycerol (ditetradec-7-enoyl, n-C14:1) → 2-Acyl-sn-glycero-3-phosphoglycerol (n-C14:1) + H+ + Tetradecenoate (n-C14:1) in the periplasm. Phospholipase A1 (phosphatidylglycerol, n-C14:1) (periplasm), no gene assigned.
- H2O + 1,2-didodecanoyl-sn-glycerol 3-phosphate → 1-dodecanoyl-sn-glycerol 3-phosphate + Dodecanoate (n-C12:0) + H+ in the periplasm. Phospholipase A2 (phosphatidate, n-C12:0) (periplasm) (EC 3.1.1.4), no gene assigned.
- 1-dodecanoyl-sn-glycerol 3-phosphate + H2O → Dodecanoate (n-C12:0) + Glycerol 3-phosphate + H+ in the periplasm. Lysophospholipase L1 (2-acylglycerophosphotidate, n-C12:0) (periplasm) (EC 3.1.1.5), no gene assigned.
- H2O + 1,2-ditetradecanoyl-sn-glycerol 3-phosphate → 1-tetradecanoyl-sn-glycerol 3-phosphate + H+ + Tetradecanoate (n-C14:0) in the periplasm. Phospholipase A2 (phosphatidate, n-C14:0) (periplasm) (EC 3.1.1.4), no gene assigned.
- 1-tetradecanoyl-sn-glycerol 3-phosphate + H2O → Glycerol 3-phosphate + H+ + Tetradecanoate (n-C14:0) in the periplasm. Lysophospholipase L1 (2-acylglycerophosphotidate, n-C14:0) (periplasm) (EC 3.1.1.5), no gene assigned.
- H2O + 1,2-dioctadec-11-enoyl-sn-glycerol 3-phosphate → 1-octadec-11-enoyl-sn-glycerol 3-phosphate + H+ + Octadecenoate (n-C18:1) in the periplasm. Phospholipase A2 (phosphatidate, n-C18:1) (periplasm), no gene assigned.
- 1-octadec-11-enoyl-sn-glycerol 3-phosphate + H2O → Glycerol 3-phosphate + H+ + Octadecenoate (n-C18:1) in the periplasm. Lysophospholipase L1 (2-acylglycerophosphotidate, n-C18:1) (periplasm), no gene assigned.
- H2O + Phosphatidylethanolamine (didodecanoyl, n-C12:0) → 1-Acyl-sn-glycero-3-phosphoethanolamine (n-C12:0) + Dodecanoate (n-C12:0) + H+ in the periplasm. Phospholipase A2 (phosphatidylethanolamine, n-C12:0) (periplasm), no gene assigned.
- 1-Acyl-sn-glycero-3-phosphoethanolamine (n-C12:0) + H2O → Dodecanoate (n-C12:0) + Sn-Glycero-3-phosphoethanolamine + H+ in the periplasm. Lysophospholipase L1 (2-acylglycerophosphoethanolamine, n-C12:0) (periplasm), no gene assigned.
- H2O + Phosphatidylethanolamine (ditetradecanoyl, n-C14:0) → 1-Acyl-sn-glycero-3-phosphoethanolamine (n-C14:0) + H+ + Tetradecanoate (n-C14:0) in the periplasm. Phospholipase A2 (phosphatidylethanolamine, n-C14:0) (periplasm), no gene assigned.
- 1-Acyl-sn-glycero-3-phosphoethanolamine (n-C14:0) + H2O → Sn-Glycero-3-phosphoethanolamine + H+ + Tetradecanoate (n-C14:0) in the periplasm. Lysophospholipase L1 (2-acylglycerophosphoethanolamine, n-C14:0) (periplasm), no gene assigned.
- H2O + Phosphatidylethanolamine (dihexadecanoyl, n-C16:0) → 1-Acyl-sn-glycero-3-phosphoethanolamine (n-C16:0) + H+ + Hexadecanoate (n-C16:0) in the periplasm. Phospholipase A2 (phosphatidylethanolamine, n-C16:0) (periplasm), no gene assigned.
- 1-Acyl-sn-glycero-3-phosphoethanolamine (n-C16:0) + H2O → Sn-Glycero-3-phosphoethanolamine + H+ + Hexadecanoate (n-C16:0) in the periplasm. Lysophospholipase L1 (2-acylglycerophosphoethanolamine, n-C16:0) (periplasm), no gene assigned.
- H2O + Phosphatidylethanolamine (dioctadecanoyl, n-C18:0) → 1-Acyl-sn-glycero-3-phosphoethanolamine (n-C18:0) + H+ + Octadecanoate (n-C18:0) in the periplasm. Phospholipase A2 (phosphatidylethanolamine, n-C18:0) (periplasm), no gene assigned.
- 1-Acyl-sn-glycero-3-phosphoethanolamine (n-C18:0) + H2O → Sn-Glycero-3-phosphoethanolamine + H+ + Octadecanoate (n-C18:0) in the periplasm. Lysophospholipase L1 (2-acylglycerophosphoethanolamine, n-C18:0) (periplasm), no gene assigned.
- H2O + Phosphatidylethanolamine (dioctadec-11-enoyl, n-C18:1) → 1-Acyl-sn-glycero-3-phosphoethanolamine (n-C18:1) + H+ + Octadecenoate (n-C18:1) in the periplasm. Phospholipase A2 (phosphatidylethanolamine, n-C18:1) (periplasm), no gene assigned.
- 1-Acyl-sn-glycero-3-phosphoethanolamine (n-C18:1) + H2O → Sn-Glycero-3-phosphoethanolamine + H+ + Octadecenoate (n-C18:1) in the periplasm. Lysophospholipase L1 (2-acylglycerophosphoethanolamine, n-C18:1) (periplasm), no gene assigned.
- H2O + Phosphatidylglycerol (dihexadecanoyl, n-C16:0) → 1-Acyl-sn-glycero-3-phosphoglycerol (n-C16:0) + H+ + Hexadecanoate (n-C16:0) in the periplasm. Phospholipase A2 (phosphatidylglycerol, n-C16:0) (periplasm), no gene assigned.
- 1-Acyl-sn-glycero-3-phosphoglycerol (n-C16:0) + H2O → Glycerophosphoglycerol + H+ + Hexadecanoate (n-C16:0) in the periplasm. Lysophospholipase L1 (2-acylglycerophosphoglycerol, n-C16:0) (periplasm), no gene assigned.